A KEGG organism pathway
Organism: Apaloderma vittatum (bar-tailed trogon) (Eukaryotes > Animals > Birds > other Telluraves)
Derived from the reference map by orthology, which does not show that the pathway is active here.
Only part of this genome's gene assignments is listed here.

## Interactions and regulation (reference wiring, genes placed by orthology)
  The complex of CREBBP/104274984 [EP300]/104267732 [PCAF] + MAML1/MAML2 activates RBPJL.
  RBPJL induces expression of 104272958 [HES1]/104277964 [HES5]/104278046 [HES5] and HEYL/HEY1.
  RBPJL binds SNW1.
  104276047 [SPEN] inhibits RBPJL.
  The complex of HDAC2/HDAC1 + CTBP1/104268244 [CTBP]/104278332 [CTBP] inhibits RBPJL.
  104272958 [HES1] inhibits RBPJL.
  The complex of HDAC2/HDAC1 + TLE4/TLE1/104271624 [GRO] inhibits RBPJL.
  The complex of HDAC2/HDAC1 + CIRSR + NCOR2 inhibits RBPJL.
  ATXN1L/104276243 [ATXN1] inhibits RBPJL.

## Genes
  DVL3 (104276087): segment polarity protein dishevelled [K02353]
  DVL1 (104276853): segment polarity protein dishevelled [K02353]
  104268244: C-terminal-binding protein 2-like [K04496; EC 1.1.1.428]
  104278332: LOW QUALITY PROTEIN: C-terminal-binding protein 2-like [K04496; EC 1.1.1.428]
  CTBP1 (104280633): C-terminal-binding protein 1 isoform X1 [K04496; EC 1.1.1.428]
  104271624: groucho [K04497]
  TLE4 (104275081): groucho [K04497]
  TLE1 (104277193): groucho [K04497]
  104274984: LOW QUALITY PROTEIN: histone acetyltransferase p300-like [K04498; EC 2.3.1.48]
  CREBBP (104277213): CREB-binding protein [K04498; EC 2.3.1.48]
  PSEN1 (104278160): presenilin 1 [K04505; EC 3.4.23.-]
  PSEN2 (104268061): presenilin 2 [K04522; EC 3.4.23.-]
  104275682: E3 ubiquitin-protein ligase Itchy [K05632; EC 2.3.2.26]
  104268049: fringe [K05948; EC 2.4.1.222]
  MFNG (104276059): fringe [K05948; EC 2.4.1.222]
  LFNG (104280226): fringe [K05948; EC 2.4.1.222]
  DLL4 (104269905): delta [K06051]
  DLL1 (104271771): delta [K06051]
  JAG1 (104277349): protein jagged-1 [K06052]
  RBPJL (104275857): recombining binding protein suppressor of hairless-like protein [K06053]
  104272958: LOW QUALITY PROTEIN: transcription factor HES-1-like [K06054]
  104277964: transcription factor HES-5-like [K06055]
  104278046: transcription factor HES-5-like [K06055]
  NUMB (104267894): numb [K06057]
  DTX3L (104267360): deltex [K06058; EC 2.3.2.27]
  104278942: deltex [K06058; EC 2.3.2.27]
  MAML1 (104274424): mastermind [K06061]
  MAML2 (104281317): mastermind [K06061]
  104267732: histone acetyltransferase KAT2B [K06062; EC 2.3.1.48]
  SNW1 (104280499): SNW domain-containing protein 1 [K06063]
  NCOR2 (104275209): nuclear receptor co-repressor 2 [K06065]
  CIRSR (104272668): CBF1 interacting corepressor [K06066]
  HDAC2 (104270888): histone deacetylase 1/2 [K06067; EC 3.5.1.98]
  HDAC1 (104272814): histone deacetylase 1/2 [K06067; EC 3.5.1.98]
  NCSTN (104276084): nicastrin [K06171]
  APH1A (104275461): gamma-secretase subunit APH-1 [K06172]
  HEYL (104272297): hairy/enhancer-of-split related with YRPW motif-like protein [K09091]
  HEY1 (104275104): hairy/enhancer-of-split related with YRPW motif protein 1 [K09091]
  JAG2 (104270176): jagged-2 [K21635]
  104276243: ataxin-1 [K23616]
  ATXN1L (104279650): ataxin-1 [K23616]
  104276047: Msx2-interacting protein [K25100]

The pathway described above: Notch signaling pathway - Apaloderma vittatum (bar-tailed trogon)
KEGG pathway avit04330
Class: Environmental Information Processing > Signal transduction
